Malonyl-CoA biosynthesis in Colletotrichum orbiculare MAFF 240422

Class: Lipid metabolism. Proteins placed by automatic annotation (unreviewed entries).

Sub-pathway: malonyl-CoA from acetyl-CoA
Step 1 of 1: biotin carboxylase (EC 6.3.4.14); acetyl-CoA carboxylase (EC 6.4.1.2). Genes: cut6 (Cob_v003439, N4VTH9)
  N(6)-biotinyl-L-lysyl-[protein] + hydrogencarbonate + ATP = N(6)-carboxybiotinyl-L-lysyl-[protein] + ADP + phosphate + H(+) [RHEA:13501]
  hydrogencarbonate + acetyl-CoA + ATP = malonyl-CoA + ADP + phosphate + H(+) [RHEA:11308]
